Peptidoglycan biosynthesis in Pseudobutyrivibrio xylanivorans DSM 14809

Class: Cell wall biogenesis. Proteins placed by automatic annotation (unreviewed entries).

Member: D-alanine--D-alanine ligase (EC 6.3.2.4). Genes: ddl (SAMN02745725_01477, A0A1M6FE53)
  2 D-alanine + ATP = D-alanyl-D-alanine + ADP + phosphate + H(+) [RHEA:11224]
Member: UDP-N-acetylmuramate dehydrogenase (EC 1.3.1.98). Genes: murB (SAMN02745725_01372, A0A1M6F3Q5)
  UDP-N-acetyl-alpha-D-muramate + NADP(+) = UDP-N-acetyl-3-O-(1-carboxyvinyl)-alpha-D-glucosamine + NADPH + H(+) [RHEA:12248]
Member: UDP-N-acetylmuramoyl-L-alanine--D-glutamate ligase (EC 6.3.2.9). Genes: murD (SAMN02745725_01483, A0A1M6FEG8)
  UDP-N-acetyl-alpha-D-muramoyl-L-alanine + D-glutamate + ATP = UDP-N-acetyl-alpha-D-muramoyl-L-alanyl-D-glutamate + ADP + phosphate + H(+) [RHEA:16429]
Member: UDP-N-acetylglucosamine 1-carboxyvinyltransferase (EC 2.5.1.7). Genes: murA (SAMN02745725_00877, A0A1M6D7A2)
  phosphoenolpyruvate + UDP-N-acetyl-alpha-D-glucosamine = UDP-N-acetyl-3-O-(1-carboxyvinyl)-alpha-D-glucosamine + phosphate [RHEA:18681]
Member: UDP-N-acetylmuramate--L-alanine ligase (EC 6.3.2.8). Genes: murC (SAMN02745725_00858, A0A1M6D599)
  UDP-N-acetyl-alpha-D-muramate + L-alanine + ATP = UDP-N-acetyl-alpha-D-muramoyl-L-alanine + ADP + phosphate + H(+) [RHEA:23372]
Member: UDP-N-acetylmuramoyl-L-alanyl-D-glutamate--2,6-diaminopimelate ligase (EC 6.3.2.13). Genes: murE (SAMN02745725_01907, A0A1M6H597)
  UDP-N-acetyl-alpha-D-muramoyl-L-alanyl-D-glutamate + meso-2,6-diaminopimelate + ATP = UDP-N-acetyl-alpha-D-muramoyl-L-alanyl-gamma-D-glutamyl-meso-2,6-diaminopimelate + ADP + phosphate + H(+) [RHEA:23676]
Member: peptidoglycan glycosyltransferase (EC 2.4.99.28). Genes: SAMN02745725_00840 (A0A1M6D3T2), SAMN02745725_01365 (A0A1M6F314)
  [GlcNAc-(1->4)-Mur2Ac(oyl-L-Ala-gamma-D-Glu-L-Lys-D-Ala-D-Ala)](n)-di-trans,octa-cis-undecaprenyl diphosphate + beta-D-GlcNAc-(1->4)-Mur2Ac(oyl-L-Ala-gamma-D-Glu-L-Lys-D-Ala-D-Ala)-di-trans,octa-cis-undecaprenyl diphosphate = [GlcNAc-(1->4)-Mur2Ac(oyl-L-Ala-gamma-D-Glu-L-Lys-D-Ala-D-Ala)](n+1)-di-trans,octa-cis-undecaprenyl diphosphate + di-trans,octa-cis-undecaprenyl diphosphate + H(+) [RHEA:23708]
Member: UDP-N-acetylmuramoyl-tripeptide--D-alanyl-D-alanine ligase (EC 6.3.2.10). Genes: murF (SAMN02745725_01476, A0A1M6FDZ4)
  D-alanyl-D-alanine + UDP-N-acetyl-alpha-D-muramoyl-L-alanyl-gamma-D-glutamyl-meso-2,6-diaminopimelate + ATP = UDP-N-acetyl-alpha-D-muramoyl-L-alanyl-gamma-D-glutamyl-meso-2,6-diaminopimeloyl-D-alanyl-D-alanine + ADP + phosphate + H(+) [RHEA:28374]
Member: phospho-N-acetylmuramoyl-pentapeptide-transferase (EC 2.7.8.13). Genes: mraY (SAMN02745725_00736, A0A1M6CKB6)
  UDP-N-acetyl-alpha-D-muramoyl-L-alanyl-gamma-D-glutamyl-meso-2,6-diaminopimeloyl-D-alanyl-D-alanine + di-trans,octa-cis-undecaprenyl phosphate = di-trans,octa-cis-undecaprenyl diphospho-N-acetyl-alpha-D-muramoyl-L-alanyl-D-glutamyl-meso-2,6-diaminopimeloyl-D-alanyl-D-alanine + UMP [RHEA:28386]
Member: undecaprenyldiphospho-muramoylpentapeptide beta-N-acetylglucosaminyltransferase (EC 2.4.1.227). Genes: murG (SAMN02745725_02807, A0A1M6K9B0)
  di-trans,octa-cis-undecaprenyl diphospho-N-acetyl-alpha-D-muramoyl-L-alanyl-D-glutamyl-meso-2,6-diaminopimeloyl-D-alanyl-D-alanine + UDP-N-acetyl-alpha-D-glucosamine = di-trans,octa-cis-undecaprenyl diphospho-[N-acetyl-alpha-D-glucosaminyl-(1->4)]-N-acetyl-alpha-D-muramoyl-L-alanyl-D-glutamyl-meso-2,6-diaminopimeloyl-D-alanyl-D-alanine + UDP + H(+) [RHEA:31227]
Member: UDP-N-acetyl-alpha-D-muramoyl-L-alanyl-L-glutamate epimerase (EC 5.1.1.23). Genes: murL (SAMN02745725_01482, A0A1M6FEM5)
  UDP-N-acetyl-alpha-D-muramoyl-L-alanyl-L-glutamate + ATP + H2O = UDP-N-acetyl-alpha-D-muramoyl-L-alanyl-D-glutamate + AMP + diphosphate + H(+) [RHEA:58812]
Other members. Genes: SAMN02745725_02361 (A0A1M6ILU4), SAMN02745725_02721 (A0A1M6JXL4)
